Organism: Oropetium thomaeum
Source: MapMan bin assignment (PLAZA 5.0)

SP family (59):
Ot_Chr10_g24167, Ot_Chr10_gn30057, Ot_Chr10_gn30262, Ot_Chr1_g20177, Ot_Chr1_g21045, Ot_Chr1_g21070, Ot_Chr1_g21746, Ot_Chr1_g26401, Ot_Chr1_gn30730, Ot_Chr1_gn31002, Ot_Chr1_gn31005, Ot_Chr1_gn31203, Ot_Chr1_gn31256, Ot_Chr1_gn31366, Ot_Chr1_gn31664, Ot_Chr1_gn31665, Ot_Chr2_g06002, Ot_Chr2_gn32898, Ot_Chr2_gn33121, Ot_Chr3_g07042, Ot_Chr3_g09777, Ot_Chr3_gn33691, Ot_Chr4_g00391, Ot_Chr4_g00392, Ot_Chr4_g23691,
Ot_Chr4_g26773, Ot_Chr4_gn34877, Ot_Chr4_gn34964, Ot_Chr4_gn34965, Ot_Chr4_gn35184, Ot_Chr4_gn35376, Ot_Chr4_gn35738, Ot_Chr5_g03851, Ot_Chr5_gn36142, Ot_Chr5_gn36214, Ot_Chr5_gn36224, Ot_Chr6_g11969, Ot_Chr6_g12179, Ot_Chr6_gn36810, Ot_Chr6_gn36812, Ot_Chr6_gn36813, Ot_Chr6_gn36814, Ot_Chr6_gn36815, Ot_Chr6_gn36817, Ot_Chr6_gn36902, Ot_Chr6_gn37002, Ot_Chr6_gn37139, Ot_Chr6_gn37140, Ot_Chr7_g13190, Ot_Chr7_g16655,
Ot_Chr7_g16656, Ot_Chr7_gn37709, Ot_Chr7_gn37893, Ot_Chr7_gn38013, Ot_Chr7_gn38014, Ot_Chr7_gn38046, Ot_Chr9_gn39559, Ot_Un1_g16448, Ot_Un78_gn41109

Nitrate transporter (6):
Ot_Chr3_g26799, Ot_Chr3_gn33706, Ot_Chr1_gn31418, Ot_Chr3_gn34491, Ot_Chr1_g14132, Ot_Chr1_g14130

N-acetylglucosamine transporter (1):
Ot_Chr6_g23798

Organic anion transporter (1):
Ot_Chr6_g12155

Iron-regulated metal cation transporter (3):
Ot_Chr10_g21861, Ot_Chr2_g17637, Ot_Chr5_g15432

ATP:ADP antiporter (1):
Ot_Chr1_g18867

Molybdate anion transporter (3):
Ot_Chr4_g21356 Ot_Chr9_gn39550 Ot_Chr1_g21640

Anion transporter (15):
Ot_Chr10_g25541, Ot_Chr10_g26031, Ot_Chr2_g06541, Ot_Chr2_g17342, Ot_Chr2_gn32831, Ot_Chr3_g18732, Ot_Chr4_g07885, Ot_Chr4_g08188, Ot_Chr5_g03318, Ot_Chr6_g08794, Ot_Chr6_g12033, Ot_Chr6_g20696, Ot_Chr7_g23069, Ot_Chr9_g14681, Ot_Chr9_gn39449

Transporter (9):
Ot_Chr2_g05930, Ot_Chr2_gn33099, Ot_Chr4_g00553, Ot_Chr4_g26757, Ot_Un43_gn40951, Ot_Chr9_g02342, Ot_Chr9_g13833, Ot_Chr7_gn37705, Ot_Chr2_g05931

DHA-1 family (10):
Ot_Chr2_gn32757, Ot_Chr2_g06635, Ot_Chr2_g10953, Ot_Chr6_g01436, Ot_Chr1_g21192, Ot_Chr10_g16977, Ot_Chr1_g22013, Ot_Chr1_g21144, Ot_Chr3_g09654, Ot_Chr3_g18011

OCT family (7):
Ot_Chr1_g21027, Ot_Chr2_g06400, Ot_Chr4_g08403, Ot_Chr6_g01783, Ot_Chr7_g16517, Ot_Chr7_gn38035, Ot_Un117_g25798

Sugar transporter (5):
Ot_Chr10_g26047, Ot_Chr1_g04719, Ot_Chr4_g00221, Ot_Chr1_gn30689, Ot_Chr1_gn31661

Small transporter (9):
Ot_Chr2_g05858, Ot_Chr2_gn32559, Ot_Chr3_gn34223, Ot_Chr4_g07847, Ot_Chr5_g05211, Ot_Chr6_g12008, Ot_Chr7_g09557, Ot_Chr7_g26626, Ot_Chr7_gn38242

Phosphate transporter (8):
Ot_Chr4_g22672, Ot_Chr4_g00095, Ot_Chr1_g19992, Ot_Chr6_gn37182, Ot_Chr1_g19991, Ot_Chr3_g11726, Ot_Chr9_g14447, Ot_Chr4_g23618

Phosphate transporter (7):
Ot_Chr2_g06431, Ot_Chr3_g12810, Ot_Chr3_g18010, Ot_Chr3_g23891, Ot_Chr4_gn35581, Ot_Chr5_g04928, Ot_Chr7_g10143

Organic phosphate/glycerol-3-phosphate permease (5):
Ot_Chr1_gn31538, Ot_Chr1_gn31556, Ot_Chr2_gn32584, Ot_Chr6_gn36953, Ot_Chr9_gn39581

Anion transporter (63):
Ot_Chr10_g26026, Ot_Chr1_g02571, Ot_Chr1_g19241, Ot_Chr1_g19350, Ot_Chr1_g19907, Ot_Chr1_g20182, Ot_Chr1_g20183, Ot_Chr1_gn30631, Ot_Chr1_gn30677, Ot_Chr1_gn30934, Ot_Chr1_gn30940, Ot_Chr1_gn30941, Ot_Chr1_gn30942, Ot_Chr1_gn30943, Ot_Chr1_gn31017, Ot_Chr1_gn31510, Ot_Chr1_gn31511, Ot_Chr1_gn31799, Ot_Chr2_g10674, Ot_Chr2_g15948, Ot_Chr2_g15949, Ot_Chr2_g16036, Ot_Chr2_gn32877, Ot_Chr3_g06844, Ot_Chr3_g12594,
Ot_Chr3_g12931, Ot_Chr3_g12934, Ot_Chr3_g13115, Ot_Chr3_g25074, Ot_Chr3_gn34016, Ot_Chr3_gn34252, Ot_Chr3_gn34253, Ot_Chr3_gn34254, Ot_Chr3_gn34411, Ot_Chr3_gn34422, Ot_Chr3_gn34636, Ot_Chr4_g01213, Ot_Chr4_g08165, Ot_Chr4_g23685, Ot_Chr4_gn35156, Ot_Chr4_gn35157, Ot_Chr4_gn35158, Ot_Chr4_gn35302, Ot_Chr4_gn35303, Ot_Chr4_gn35368, Ot_Chr4_gn35467, Ot_Chr5_g05020, Ot_Chr5_g05094, Ot_Chr5_g05095, Ot_Chr5_g05097,
Ot_Chr5_g05418, Ot_Chr5_g05419, Ot_Chr5_gn35924, Ot_Chr5_gn36020, Ot_Chr5_gn36052, Ot_Chr5_gn36559, Ot_Chr6_g11966, Ot_Chr6_g20826, Ot_Chr6_gn37015, Ot_Chr6_gn37016, Ot_Chr7_gn37902, Ot_Chr7_gn37980, Ot_Chr9_g23131

MapMan bin: Solute transport > carrier-mediated transport > MFS superfamily
Identifier: 24.2.2
Parent bin: Solute transport > carrier-mediated transport
Child terms with annotated genes: Solute transport > carrier-mediated transport > MFS superfamily > SP family (59); Solute transport > carrier-mediated transport > MFS superfamily > nitrate transporter (NRT2) (6); Solute transport > carrier-mediated transport > MFS superfamily > N-acetylglucosamine transporter (NGT) (1); Solute transport > carrier-mediated transport > MFS superfamily > organic anion transporter (OATP) (1); Solute transport > carrier-mediated transport > MFS superfamily > iron-regulated metal cation transporter (FPN) (3); Solute transport > carrier-mediated transport > MFS superfamily > ATP:ADP antiporter (NTT) (1); Solute transport > carrier-mediated transport > MFS superfamily > molybdate anion transporter (MOT2) (3); Solute transport > carrier-mediated transport > MFS superfamily > anion transporter (Fabaceae-N70) (15); Solute transport > carrier-mediated transport > MFS superfamily > solute transporter (UNE2) (9); Solute transport > carrier-mediated transport > MFS superfamily > DHA-1 family (10); Solute transport > carrier-mediated transport > MFS superfamily > OCT family (7); Solute transport > carrier-mediated transport > MFS superfamily > sugar transporter (SUT/SUC) (5); Solute transport > carrier-mediated transport > MFS superfamily > small solute transporter (BT1) (9); Solute transport > carrier-mediated transport > MFS superfamily > phosphate transporter (PHT1) (8); Solute transport > carrier-mediated transport > MFS superfamily > phosphate transporter (PHT4) (7); Solute transport > carrier-mediated transport > MFS superfamily > organic phosphate/glycerol-3-phosphate permease (G3P) (5); Solute transport > carrier-mediated transport > MFS superfamily > anion transporter (NRT1/PTR) (63)
